Pathway: Biosynthesis of unsaturated fatty acids - Amborella trichopoda
KEGG pathway atr01040
Organism: Amborella trichopoda (Eukaryotes > Plants > Basal angiosperms > Amborella family)
Projected from a reference pathway through KEGG orthologs, so not all of it need apply to this organism.
Class: Metabolism > Lipid metabolism

[beta-Oxidation, peroxisome, VLCFA (module M00861, partly present)]
Step 1: (6Z,9Z,12Z,15Z,18Z,21Z)-Tetracosahexaenoyl-CoA => (2E,6Z,9Z,12Z,15Z,18Z,21Z)-Tetracosaheptaenoyl-CoA. (6Z,9Z,12Z,15Z,18Z,21Z)-Tetracosahexaenoyl-CoA + Oxygen <=> (2E,6Z,9Z,12Z,15Z,18Z,21Z)-Tetracosaheptaenoyl-CoA + Hydrogen peroxide (R07934, EC 1.3.3.6). Catalysed by acyl-CoA oxidase: ACX2 (18421970), 18428210, ACX4 (18433442), 18442263.
Step 2: (2E,6Z,9Z,12Z,15Z,18Z,21Z)-Tetracosaheptaenoyl-CoA => (3R,6Z,9Z,12Z,15Z,18Z,21Z)-3-Hydroxytetracosahexaenoyl-CoA. Reaction R07935. No gene is listed for this step.
Step 3: (3R,6Z,9Z,12Z,15Z,18Z,21Z)-3-Hydroxytetracosahexaenoyl-CoA => (6Z,9Z,12Z,15Z,18Z,21Z)-3-Oxotetracosahexaenoyl-CoA. Reaction R07936. No gene is listed for this step.
Step 4: (6Z,9Z,12Z,15Z,18Z,21Z)-3-Oxotetracosahexaenoyl-CoA => (4Z,7Z,10Z,13Z,16Z,19Z)-Docosahexaenoyl-CoA. (4Z,7Z,10Z,13Z,16Z,19Z)-Docosahexaenoyl-CoA + Acetyl-CoA <=> CoA + (6Z,9Z,12Z,15Z,18Z,21Z)-3-Oxotetracosahexaenoyl-CoA (R07937, EC 2.3.1.16). Catalysed by acetyl-CoA acyltransferase 1: 18444168.
Step 5: New starting compound: (6Z,9Z,12Z,15Z,18Z)-Tetracosapentaenoyl-CoA => (2E,6Z,9Z,12Z,15Z,18Z)-Tetracosahexaenoyl-CoA. (6Z,9Z,12Z,15Z,18Z)-Tetracosapentaenoyl-CoA + Oxygen <=> (2E,6Z,9Z,12Z,15Z,18Z)-Tetracosahexaenoyl-CoA + Hydrogen peroxide (R07950, EC 1.3.3.6). Catalysed by acyl-CoA oxidase: ACX2, 18428210, ACX4, 18442263.
Step 6: (2E,6Z,9Z,12Z,15Z,18Z)-Tetracosahexaenoyl-CoA => (3R,6Z,9Z,12Z,15Z,18Z)-3-Hydroxytetracosapentaenoyl-CoA. Reaction R07951. No gene is listed for this step.
Step 7: (3R,6Z,9Z,12Z,15Z,18Z)-3-Hydroxytetracosapentaenoyl-CoA => (6Z,9Z,12Z,15Z,18Z)-3-Oxotetracosapentaenoyl-CoA. Reaction R07952. No gene is listed for this step.
Step 8: (6Z,9Z,12Z,15Z,18Z)-3-Oxotetracosapentaenoyl-CoA => (4Z,7Z,10Z,13Z,16Z)-Docosapentaenoyl-CoA. (4Z,7Z,10Z,13Z,16Z)-Docosapentaenoyl-CoA + Acetyl-CoA <=> CoA + (6Z,9Z,12Z,15Z,18Z)-3-Oxotetracosapentaenoyl-CoA (R07953, EC 2.3.1.16). Catalysed by acetyl-CoA acyltransferase 1: 18444168.

[Further reactions]
  (4Z,7Z,10Z,13Z,16Z,19Z)-Docosahexaenoyl-CoA => (4Z,7Z,10Z,13Z,16Z,19Z)-Docosahexaenoic acid. (4Z,7Z,10Z,13Z,16Z,19Z)-Docosahexaenoyl-CoA + H2O <=> CoA + (4Z,7Z,10Z,13Z,16Z,19Z)-Docosahexaenoic acid (R08180, EC 3.1.2.2). Catalysed by acyl-coenzyme A thioesterase 1/2/4: 18423021.
  Palmitoyl-CoA => Hexadecanoic acid. Palmitoyl-CoA + H2O <=> CoA + Hexadecanoic acid (R01274, EC 3.1.2.2). Catalysed by acyl-coenzyme A thioesterase 1/2/4: 18423021.
  Octadecanoyl-[acyl-carrier protein] => Oleoyl-[acyl-carrier protein]. Octadecanoyl-[acyl-carrier protein] + 2 Reduced ferredoxin + Oxygen + 2 H+ <=> Oleoyl-[acyl-carrier protein] + 2 Oxidized ferredoxin + 2 H2O (R03370, EC 1.14.19.2). Catalysed by acyl-[acyl-carrier protein] desaturase: 18424109, 18424110, 18424112, 18443317, 18447305.
  3-Oxostearoyl-CoA + NADPH + H+ => NADP+ + 3-Hydroxyoctadecanoyl-CoA. 3-Oxostearoyl-CoA + NADPH + H+ <=> 3-Hydroxyoctadecanoyl-CoA + NADP+ (R07759, EC 1.1.1.330). Catalysed by 17beta-estradiol 17-dehydrogenase / very-long-chain 3-oxoacyl-CoA reductase: 18441982, 18441984.
  3-Hydroxyoctadecanoyl-CoA => (2E)-Octadecenoyl-CoA. 3-Hydroxyoctadecanoyl-CoA <=> (2E)-Octadecenoyl-CoA + H2O (R07760, EC 4.2.1.134). Catalysed by very-long-chain (3R)-3-hydroxyacyl-CoA dehydratase: 18434145, PAS2 (18442669).
  NADPH + H+ + (2E)-Octadecenoyl-CoA => Stearoyl-CoA. (2E)-Octadecenoyl-CoA + NADPH + H+ <=> Stearoyl-CoA + NADP+ (R07761, EC 1.3.1.93). Catalysed by very-long-chain enoyl-CoA reductase: CER10 (18436069).
  Oleoyl-CoA => (9Z)-Octadecenoic acid. Oleoyl-CoA + H2O <=> CoA + (9Z)-Octadecenoic acid (R08176, EC 3.1.2.2). Catalysed by acyl-coenzyme A thioesterase 1/2/4: 18423021.
  Links Oleoyl-CoA and Linoleoyl-CoA. Oleoyl-CoA + 2 Ferrocytochrome b5 + Oxygen + 2 H+ <=> Linoleoyl-CoA + 2 Ferricytochrome b5 + 2 H2O (R11043, EC 1.14.19.6). Catalysed by omega-6 fatty acid desaturase / acyl-lipid omega-6 desaturase (Delta-12 desaturase): FAD2 (18439780).
  gamma-Linolenoyl-CoA => (6Z,9Z,12Z)-Octadecatrienoic acid. gamma-Linolenoyl-CoA + H2O <=> CoA + (6Z,9Z,12Z)-Octadecatrienoic acid (R08181, EC 3.1.2.2). Catalysed by acyl-coenzyme A thioesterase 1/2/4: 18423021.
  Linoleoyl-CoA => Linoleate. Linoleoyl-CoA + H2O <=> CoA + Linoleate (R08177, EC 3.1.2.2). Catalysed by acyl-coenzyme A thioesterase 1/2/4: 18423021.
  (9Z,12Z,15Z)-Octadecatrienoyl-CoA => (9Z,12Z,15Z)-Octadecatrienoic acid. (9Z,12Z,15Z)-Octadecatrienoyl-CoA + H2O <=> CoA + (9Z,12Z,15Z)-Octadecatrienoic acid (R08178, EC 3.1.2.2). Catalysed by acyl-coenzyme A thioesterase 1/2/4: 18423021.
  Stearoyl-CoA => Octadecanoic acid. Stearoyl-CoA + H2O <=> CoA + Octadecanoic acid (R08174, EC 3.1.2.2). Catalysed by acyl-coenzyme A thioesterase 1/2/4: 18423021.
  Eicosanoyl-CoA => Icosanoic acid. Eicosanoyl-CoA + H2O <=> CoA + Icosanoic acid (R08175, EC 3.1.2.2). Catalysed by acyl-coenzyme A thioesterase 1/2/4: 18423021.
  (5Z,8Z,11Z,14Z,17Z)-Icosapentaenoyl-CoA => (5Z,8Z,11Z,14Z,17Z)-Icosapentaenoic acid. (5Z,8Z,11Z,14Z,17Z)-Icosapentaenoyl-CoA + H2O <=> CoA + (5Z,8Z,11Z,14Z,17Z)-Icosapentaenoic acid (R08179, EC 3.1.2.2). Catalysed by acyl-coenzyme A thioesterase 1/2/4: 18423021.
  8,11,14-Eicosatrienoyl-CoA => Dihomo-gamma-linolenate. 8,11,14-Eicosatrienoyl-CoA + H2O <=> CoA + Dihomo-gamma-linolenate (R08182, EC 3.1.2.2). Catalysed by acyl-coenzyme A thioesterase 1/2/4: 18423021.
  Arachidonyl-CoA => Arachidonate. Arachidonyl-CoA + H2O <=> CoA + Arachidonate (R08183, EC 3.1.2.2). Catalysed by acyl-coenzyme A thioesterase 1/2/4: 18423021.

[Modules complete in this genome]
  Fatty acid elongation in endoplasmic reticulum (M00415)
